Organism: Photobacterium indicum. Proteins placed by automatic annotation (unreviewed entries).

Sub-pathway: XMP from IMP
Step 1 of 1: IMP dehydrogenase (EC 1.1.1.205). Genes: guaB (C9J47_10090, A0A2T3LC29)
  IMP + NAD(+) + H2O = XMP + NADH + H(+) [RHEA:11708]

Pathway: XMP biosynthesis via de novo pathway (purine metabolism) in Photobacterium indicum.
